# Cell cycle organisation > mitosis and meiosis > sister chromatid separation

Organism: Daucus carota
Source: MapMan bin assignment (PLAZA 5.0)

Cell cycle organisation > mitosis and meiosis > sister chromatid separation > cohesin regulator complex (8):
DCAR_002143 DCAR_015685 DCAR_005687 DCAR_018370 DCAR_021765 DCAR_022907 DCAR_011837 DCAR_031598

Cell cycle organisation > mitosis and meiosis > sister chromatid separation > cohesin loading (5):
- DCAR_004592
- DCAR_025422
- DCAR_026524
- DCAR_005580
- DCAR_012719

Cell cycle organisation > mitosis and meiosis > sister chromatid separation > cohesin establishment (12):
DCAR_009179, DCAR_021367, DCAR_025574, DCAR_003110, DCAR_006266, DCAR_008048, DCAR_026687, DCAR_030833, DCAR_003549, DCAR_016300, DCAR_002243, DCAR_022853

Cell cycle organisation > mitosis and meiosis > sister chromatid separation > cohesin dissociation (4):
- DCAR_002115
- DCAR_005626
- DCAR_006399
- DCAR_019068

Cell cycle organisation > mitosis and meiosis > sister chromatid separation > spindle assembly checkpoint machinery (11):
- DCAR_023017
- DCAR_003608
- DCAR_007019
- DCAR_002660
- DCAR_017419
- DCAR_021253
- DCAR_001725
- DCAR_011835
- DCAR_029120
- DCAR_014092
- DCAR_017500

Cell cycle organisation > mitosis and meiosis > sister chromatid separation > meiosis II spindle orientation (4):
DCAR_009819, DCAR_023044, DCAR_013326, DCAR_014776

Identifier: 13.3.4
Parent bin: Cell cycle organisation > mitosis and meiosis
Child terms with annotated genes: Cell cycle organisation > mitosis and meiosis > sister chromatid separation > cohesin regulator complex (8); Cell cycle organisation > mitosis and meiosis > sister chromatid separation > cohesin loading (5); Cell cycle organisation > mitosis and meiosis > sister chromatid separation > cohesin establishment (12); Cell cycle organisation > mitosis and meiosis > sister chromatid separation > cohesin dissociation (4); Cell cycle organisation > mitosis and meiosis > sister chromatid separation > spindle assembly checkpoint machinery (11); Cell cycle organisation > mitosis and meiosis > sister chromatid separation > meiosis II spindle orientation (4)
